Myo-inositol biosynthesis

Organism: Leersia perrieri
Source: Plant Reactome R-LPE-1119378; GO: inositol biosynthetic process (GO:0006021)

Inferred computationally, by protein orthology, from the curated rice pathway; names of forms and residue numbers follow that pathway's proteins.

Parent pathway: Secondary metabolism

Steps:

Step 1: Conversion of Glu-6P into Inositol-3P
Inputs: Glc6P
Outputs: I3P
Compartment: cytosol
Catalysed by: LPERR03G06050, inositol-3-phosphate synthase activity (EC 5.5.1.4)
Where:
  Glc6P = D-glucopyranose 6-phosphate
  I3P = 1D-myo-inositol 3-phosphate
Leads on, in another pathway, to: Conversion of Inositol-3P into InsP2 (in Phytic acid biosynthesis (lipid-independent))

Genes (1): LPERR03G06050